Glycerophospholipid metabolism in Actinocrispum wychmicini

Class: Membrane lipid metabolism. Proteins placed by automatic annotation (unreviewed entries).

Member: glycerol-3-phosphate dehydrogenase [NAD(P)(+)] (EC 1.1.1.94); glycerol-3-phosphate dehydrogenase (NAD(+)) (EC 1.1.1.8). Genes: gpsA (EV192_106513, A0A4R2JJ62)
  sn-glycerol 3-phosphate + NAD(+) = dihydroxyacetone phosphate + NADH + H(+) [RHEA:11092]
  sn-glycerol 3-phosphate + NADP(+) = dihydroxyacetone phosphate + NADPH + H(+) [RHEA:11096]
